Galactose metabolism in Caballeronia hypogeia

Class: Carbohydrate metabolism. Proteins placed by automatic annotation (unreviewed entries).

Member: UDP-glucose 4-epimerase (EC 5.1.3.2). Genes: AWB79_03843 (A0A158BL12)
  UDP-alpha-D-glucose = UDP-alpha-D-galactose [RHEA:22168]
